Riboflavin biosynthesis in Desmospora activa DSM 45169

Class: Cofactor biosynthesis. Proteins placed by automatic annotation (unreviewed entries).

Sub-pathway: 2-hydroxy-3-oxobutyl phosphate from D-ribulose 5-phosphate
Step 1 of 1: 3,4-dihydroxy-2-butanone-4-phosphate synthase (EC 4.1.99.12); GTP cyclohydrolase II (EC 3.5.4.25). Genes: ribBA (C8J48_1213, A0A2T4Z9Q9)
  D-ribulose 5-phosphate = (2S)-2-hydroxy-3-oxobutyl phosphate + formate + H(+) [RHEA:18457]
  GTP + 4 H2O = 2,5-diamino-6-hydroxy-4-(5-phosphoribosylamino)-pyrimidine + formate + 2 phosphate + 3 H(+) [RHEA:23704]

Sub-pathway: 5-amino-6-(D-ribitylamino)uracil from GTP
Step 2 of 4: diaminohydroxyphosphoribosylaminopyrimidine deaminase (EC 3.5.4.26); 5-amino-6-(5-phosphoribosylamino)uracil reductase (EC 1.1.1.193). Genes: C8J48_1211 (A0A2T4Z9Q7)
  2,5-diamino-6-hydroxy-4-(5-phosphoribosylamino)-pyrimidine + H2O + H(+) = 5-amino-6-(5-phospho-D-ribosylamino)uracil + NH4(+) [RHEA:21868]
  5-amino-6-(5-phospho-D-ribitylamino)uracil + NADP(+) = 5-amino-6-(5-phospho-D-ribosylamino)uracil + NADPH + H(+) [RHEA:17845]

Sub-pathway: riboflavin from 2-hydroxy-3-oxobutyl phosphate and 5-amino-6-(D-ribitylamino)uracil
Step 1 of 2: 6,7-dimethyl-8-ribityllumazine synthase (EC 2.5.1.78). Genes: ribH (C8J48_1214, A0A2T4Z9R3)
  (2S)-2-hydroxy-3-oxobutyl phosphate + 5-amino-6-(D-ribitylamino)uracil = 6,7-dimethyl-8-(1-D-ribityl)lumazine + phosphate + 2 H2O + H(+) [RHEA:26152]
